A KEGG organism pathway
Organism: Arcobacter sp. L (Prokaryotes > Bacteria > Campylobacterota > Arcobacter)
Genes are placed on KEGG's reference pathway by orthology. The organism may not use every step.

Reaction sequence 1:
1) Acetyl-[acyl-carrier protein] + Malonyl-[acyl-carrier protein] => Acetoacetyl-[acp]. Acetyl-[acyl-carrier protein] + Malonyl-[acyl-carrier protein] <=> Acetoacetyl-[acp] + CO2 + Acyl-carrier protein (R04355, EC 2.3.1.179). Catalysed by 3-oxoacyl-[acyl-carrier-protein] synthase II: ABLL_2538.
2) Acetoacetyl-[acp] <=> (3R)-3-Hydroxybutanoyl-[acyl-carrier protein]. (3R)-3-Hydroxybutanoyl-[acyl-carrier protein] + NADP+ <=> Acetoacetyl-[acp] + NADPH + H+ (R04533, EC 1.1.1.100). Catalysed by 3-oxoacyl-[acyl-carrier protein] reductase: ABLL_2536.
3) (3R)-3-Hydroxybutanoyl-[acyl-carrier protein] <=> But-2-enoyl-[acyl-carrier protein]. (3R)-3-Hydroxybutanoyl-[acyl-carrier protein] <=> But-2-enoyl-[acyl-carrier protein] + H2O (R04428, EC 4.2.1.59). Catalysed by 3-hydroxyacyl-[acyl-carrier-protein] dehydratase: ABLL_2729.
4) But-2-enoyl-[acyl-carrier protein] <=> Butyryl-[acp]. Butyryl-[acp] + NAD+ <=> But-2-enoyl-[acyl-carrier protein] + NADH + H+ (R04429, EC 1.3.1.9). Catalysed by enoyl-[acyl-carrier protein] reductase I: ABLL_2606. Alternatively: Butyryl-[acp] + NADP+ <=> But-2-enoyl-[acyl-carrier protein] + NADPH + H+ (R04430, EC 1.3.1.10). Catalysed by enoyl-[acyl-carrier protein] reductase I: ABLL_2606.
5) Butyryl-[acp] + Malonyl-[acyl-carrier protein] => 3-Oxohexanoyl-[acp]. Butyryl-[acp] + Malonyl-[acyl-carrier protein] <=> 3-Oxohexanoyl-[acp] + CO2 + Acyl-carrier protein (R04952, EC 2.3.1.179). Catalysed by 3-oxoacyl-[acyl-carrier-protein] synthase II: ABLL_2538.
6) 3-Oxohexanoyl-[acp] <=> (3R)-3-Hydroxyhexanoyl-[acyl-carrier protein]. (3R)-3-Hydroxyhexanoyl-[acyl-carrier protein] + NADP+ <=> 3-Oxohexanoyl-[acp] + NADPH + H+ (R04953, EC 1.1.1.100). Catalysed by 3-oxoacyl-[acyl-carrier protein] reductase: ABLL_2536.
7) (3R)-3-Hydroxyhexanoyl-[acyl-carrier protein] <=> trans-Hex-2-enoyl-[acp]. (3R)-3-Hydroxyhexanoyl-[acyl-carrier protein] <=> trans-Hex-2-enoyl-[acp] + H2O (R04954, EC 4.2.1.59). Catalysed by 3-hydroxyacyl-[acyl-carrier-protein] dehydratase: ABLL_2729.
8) trans-Hex-2-enoyl-[acp] <=> Hexanoyl-[acp]. Hexanoyl-[acp] + NAD+ <=> trans-Hex-2-enoyl-[acp] + NADH + H+ (R04955, EC 1.3.1.9). Catalysed by enoyl-[acyl-carrier protein] reductase I: ABLL_2606. Alternatively: Hexanoyl-[acp] + NADP+ <=> trans-Hex-2-enoyl-[acp] + NADPH + H+ (R04956, EC 1.3.1.10). Catalysed by enoyl-[acyl-carrier protein] reductase I: ABLL_2606.
9) Hexanoyl-[acp] + Malonyl-[acyl-carrier protein] => 3-Oxooctanoyl-[acp]. Hexanoyl-[acp] + Malonyl-[acyl-carrier protein] <=> 3-Oxooctanoyl-[acp] + CO2 + Acyl-carrier protein (R04957, EC 2.3.1.179). Catalysed by 3-oxoacyl-[acyl-carrier-protein] synthase II: ABLL_2538.
10) 3-Oxooctanoyl-[acp] <=> (3R)-3-Hydroxyoctanoyl-[acyl-carrier protein]. (3R)-3-Hydroxyoctanoyl-[acyl-carrier protein] + NADP+ <=> 3-Oxooctanoyl-[acp] + NADPH + H+ (R04536, EC 1.1.1.100). Catalysed by 3-oxoacyl-[acyl-carrier protein] reductase: ABLL_2536.
11) (3R)-3-Hydroxyoctanoyl-[acyl-carrier protein] <=> trans-Oct-2-enoyl-[acp]. (3R)-3-Hydroxyoctanoyl-[acyl-carrier protein] <=> trans-Oct-2-enoyl-[acp] + H2O (R04537, EC 4.2.1.59). Catalysed by 3-hydroxyacyl-[acyl-carrier-protein] dehydratase: ABLL_2729.
12) trans-Oct-2-enoyl-[acp] <=> Octanoyl-[acp]. Octanoyl-[acp] + NAD+ <=> trans-Oct-2-enoyl-[acp] + NADH + H+ (R04958, EC 1.3.1.9). Catalysed by enoyl-[acyl-carrier protein] reductase I: ABLL_2606. Alternatively: Octanoyl-[acp] + NADP+ <=> trans-Oct-2-enoyl-[acp] + NADPH + H+ (R04959, EC 1.3.1.10). Catalysed by enoyl-[acyl-carrier protein] reductase I: ABLL_2606.
13) Octanoyl-[acp] + Malonyl-[acyl-carrier protein] => 3-Oxodecanoyl-[acp]. Octanoyl-[acp] + Malonyl-[acyl-carrier protein] <=> 3-Oxodecanoyl-[acp] + CO2 + Acyl-carrier protein (R04960, EC 2.3.1.179). Catalysed by 3-oxoacyl-[acyl-carrier-protein] synthase II: ABLL_2538.
14) 3-Oxodecanoyl-[acp] <=> (3R)-3-Hydroxydecanoyl-[acyl-carrier protein]. (3R)-3-Hydroxydecanoyl-[acyl-carrier protein] + NADP+ <=> 3-Oxodecanoyl-[acp] + NADPH (R04534, EC 1.1.1.100). Catalysed by 3-oxoacyl-[acyl-carrier protein] reductase: ABLL_2536.
15) (3R)-3-Hydroxydecanoyl-[acyl-carrier protein] <=> trans-Dec-2-enoyl-[acp]. (3R)-3-Hydroxydecanoyl-[acyl-carrier protein] <=> trans-Dec-2-enoyl-[acp] + H2O (R04535, EC 4.2.1.59). Catalysed by 3-hydroxyacyl-[acyl-carrier-protein] dehydratase: ABLL_2729.
16) trans-Dec-2-enoyl-[acp] <=> Decanoyl-[acp]. Decanoyl-[acp] + NAD+ <=> trans-Dec-2-enoyl-[acp] + NADH + H+ (R04961, EC 1.3.1.9). Catalysed by enoyl-[acyl-carrier protein] reductase I: ABLL_2606. Alternatively: Decanoyl-[acp] + NADP+ <=> trans-Dec-2-enoyl-[acp] + NADPH + H+ (R04962, EC 1.3.1.10). Catalysed by enoyl-[acyl-carrier protein] reductase I: ABLL_2606.
17) Decanoyl-[acp] + Malonyl-[acyl-carrier protein] => 3-Oxododecanoyl-[acp]. Decanoyl-[acp] + Malonyl-[acyl-carrier protein] <=> 3-Oxododecanoyl-[acp] + CO2 + Acyl-carrier protein (R04963, EC 2.3.1.179). Catalysed by 3-oxoacyl-[acyl-carrier-protein] synthase II: ABLL_2538.
18) 3-Oxododecanoyl-[acp] <=> (3R)-3-Hydroxydodecanoyl-[acyl-carrier protein]. (3R)-3-Hydroxydodecanoyl-[acyl-carrier protein] + NADP+ <=> 3-Oxododecanoyl-[acp] + NADPH + H+ (R04964, EC 1.1.1.100). Catalysed by 3-oxoacyl-[acyl-carrier protein] reductase: ABLL_2536.
19) (3R)-3-Hydroxydodecanoyl-[acyl-carrier protein] <=> trans-Dodec-2-enoyl-[acp]. (3R)-3-Hydroxydodecanoyl-[acyl-carrier protein] <=> trans-Dodec-2-enoyl-[acp] + H2O (R04965, EC 4.2.1.59). Catalysed by 3-hydroxyacyl-[acyl-carrier-protein] dehydratase: ABLL_2729.
20) trans-Dodec-2-enoyl-[acp] <=> Dodecanoyl-[acyl-carrier protein]. Dodecanoyl-[acyl-carrier protein] + NAD+ <=> trans-Dodec-2-enoyl-[acp] + NADH + H+ (R04724, EC 1.3.1.9). Catalysed by enoyl-[acyl-carrier protein] reductase I: ABLL_2606. Alternatively: Dodecanoyl-[acyl-carrier protein] + NADP+ <=> trans-Dodec-2-enoyl-[acp] + NADPH + H+ (R04725, EC 1.3.1.10). Catalysed by enoyl-[acyl-carrier protein] reductase I: ABLL_2606.
21) Dodecanoyl-[acyl-carrier protein] + Malonyl-[acyl-carrier protein] => 3-Oxotetradecanoyl-[acp]. Dodecanoyl-[acyl-carrier protein] + Malonyl-[acyl-carrier protein] <=> 3-Oxotetradecanoyl-[acp] + CO2 + Acyl-carrier protein (R04726, EC 2.3.1.179). Catalysed by 3-oxoacyl-[acyl-carrier-protein] synthase II: ABLL_2538.
22) 3-Oxotetradecanoyl-[acp] <=> (3R)-3-Hydroxytetradecanoyl-[acyl-carrier protein]. (3R)-3-Hydroxytetradecanoyl-[acyl-carrier protein] + NADP+ <=> 3-Oxotetradecanoyl-[acp] + NADPH + H+ (R04566, EC 1.1.1.100). Catalysed by 3-oxoacyl-[acyl-carrier protein] reductase: ABLL_2536.
23) (3R)-3-Hydroxytetradecanoyl-[acyl-carrier protein] <=> trans-Tetradec-2-enoyl-[acp]. (3R)-3-Hydroxytetradecanoyl-[acyl-carrier protein] <=> trans-Tetradec-2-enoyl-[acp] + H2O (R04568, EC 4.2.1.59). Catalysed by 3-hydroxyacyl-[acyl-carrier-protein] dehydratase: ABLL_2729.
24) trans-Tetradec-2-enoyl-[acp] <=> Tetradecanoyl-[acp]. Tetradecanoyl-[acp] + NAD+ <=> trans-Tetradec-2-enoyl-[acp] + NADH + H+ (R04966, EC 1.3.1.9). Catalysed by enoyl-[acyl-carrier protein] reductase I: ABLL_2606. Alternatively: Tetradecanoyl-[acp] + NADP+ <=> trans-Tetradec-2-enoyl-[acp] + NADPH + H+ (R04967, EC 1.3.1.10). Catalysed by enoyl-[acyl-carrier protein] reductase I: ABLL_2606.
25) Tetradecanoyl-[acp] + Malonyl-[acyl-carrier protein] => 3-Oxohexadecanoyl-[acp]. Tetradecanoyl-[acp] + Malonyl-[acyl-carrier protein] <=> 3-Oxohexadecanoyl-[acp] + CO2 + Acyl-carrier protein (R04968, EC 2.3.1.179). Catalysed by 3-oxoacyl-[acyl-carrier-protein] synthase II: ABLL_2538.
26) 3-Oxohexadecanoyl-[acp] <=> (3R)-3-Hydroxypalmitoyl-[acyl-carrier protein]. (3R)-3-Hydroxypalmitoyl-[acyl-carrier protein] + NADP+ <=> 3-Oxohexadecanoyl-[acp] + NADPH + H+ (R04543, EC 1.1.1.100). Catalysed by 3-oxoacyl-[acyl-carrier protein] reductase: ABLL_2536.
27) (3R)-3-Hydroxypalmitoyl-[acyl-carrier protein] <=> trans-Hexadec-2-enoyl-[acp]. (3R)-3-Hydroxypalmitoyl-[acyl-carrier protein] <=> trans-Hexadec-2-enoyl-[acp] + H2O (R04544, EC 4.2.1.59). Catalysed by 3-hydroxyacyl-[acyl-carrier-protein] dehydratase: ABLL_2729.
28) trans-Hexadec-2-enoyl-[acp] <=> Hexadecanoyl-[acp]. Hexadecanoyl-[acp] + NAD+ <=> trans-Hexadec-2-enoyl-[acp] + NADH + H+ (R04969, EC 1.3.1.9). Catalysed by enoyl-[acyl-carrier protein] reductase I: ABLL_2606. Alternatively: Hexadecanoyl-[acp] + NADP+ <=> trans-Hexadec-2-enoyl-[acp] + NADPH + H+ (R04970, EC 1.3.1.10). Catalysed by enoyl-[acyl-carrier protein] reductase I: ABLL_2606.

Reaction sequence 2 (genes listed for only part of it):
1) Acetyl-CoA <=> Malonyl-CoA. ATP + Acetyl-CoA + HCO3- <=> ADP + Orthophosphate + Malonyl-CoA (R00742, EC 6.4.1.2). Catalysed by acetyl-CoA carboxylase, biotin carboxylase subunit: ABLL_0128; acetyl-CoA carboxylase carboxyl transferase subunit alpha: ABLL_2539; acetyl-CoA carboxylase carboxyl transferase subunit beta: ABLL_0592; acetyl-CoA carboxylase biotin carboxyl carrier protein: ABLL_0127.
2) Malonyl-CoA => Malonyl-[acyl-carrier protein]. Malonyl-CoA + Acyl-carrier protein <=> CoA + Malonyl-[acyl-carrier protein] (R01626, EC 2.3.1.39). Catalysed by [acyl-carrier-protein] S-malonyltransferase: ABLL_2062.
3) From the substrate of step 1: Acetyl-CoA => Acetyl-[acyl-carrier protein]. Reaction R01624. No gene is listed for this step.
4) Acetyl-[acyl-carrier protein] + Malonyl-[acyl-carrier protein] => Acetoacetyl-[acp]. Reaction R04355 (ABLL_2538), as in step 1 of reaction sequence 1.
Alternative to steps 3-4: Acetyl-CoA + Malonyl-[acyl-carrier protein] => Acetoacetyl-[acp]. Acetyl-CoA + Malonyl-[acyl-carrier protein] <=> Acetoacetyl-[acp] + CoA + CO2 (R10707, EC 2.3.1.180). Catalysed by 3-oxoacyl-[acyl-carrier-protein] synthase III: ABLL_0404.

Further reactions:
Hexadecanoic acid => Palmitoyl-CoA. ATP + Hexadecanoic acid + CoA <=> AMP + Palmitoyl-CoA + Diphosphate (R01280, EC 6.2.1.3). Catalysed by long-chain-fatty-acid---CoA ligase: ABLL_1920.
Acyl-[acyl-carrier protein] + Malonyl-[acyl-carrier protein] => 3-Oxoacyl-[acyl-carrier protein]. Acyl-[acyl-carrier protein] + Malonyl-[acyl-carrier protein] <=> 3-Oxoacyl-[acyl-carrier protein] + CO2 + Acyl-carrier protein (R02768, EC 2.3.1.179). Catalysed by 3-oxoacyl-[acyl-carrier-protein] synthase II: ABLL_2538.
3-Oxoacyl-[acyl-carrier protein] <=> (3R)-3-Hydroxyacyl-[acyl-carrier protein]. (3R)-3-Hydroxyacyl-[acyl-carrier protein] + NADP+ <=> 3-Oxoacyl-[acyl-carrier protein] + NADPH + H+ (R02767, EC 1.1.1.100). Catalysed by 3-oxoacyl-[acyl-carrier protein] reductase: ABLL_2536.
(3R)-3-Hydroxyacyl-[acyl-carrier protein] <=> trans-2,3-Dehydroacyl-[acyl-carrier protein]. (3R)-3-Hydroxyacyl-[acyl-carrier protein] <=> trans-2,3-Dehydroacyl-[acyl-carrier protein] + H2O (R10208, EC 4.2.1.59). Catalysed by 3-hydroxyacyl-[acyl-carrier-protein] dehydratase: ABLL_2729.
trans-2,3-Dehydroacyl-[acyl-carrier protein] <=> Acyl-[acyl-carrier protein]. Acyl-[acyl-carrier protein] + NAD+ <=> trans-2,3-Dehydroacyl-[acyl-carrier protein] + NADH + H+ (R01403, EC 1.3.1.9). Catalysed by enoyl-[acyl-carrier protein] reductase I: ABLL_2606.
trans-2,3-Dehydroacyl-[acyl-carrier protein] <=> Acyl-[acyl-carrier protein]. Acyl-[acyl-carrier protein] + NADP+ <=> trans-2,3-Dehydroacyl-[acyl-carrier protein] + NADPH + H+ (R01404, EC 1.3.1.10). Catalysed by enoyl-[acyl-carrier protein] reductase I: ABLL_2606.
Hexadecanoyl-[acp] + Malonyl-[acyl-carrier protein] => 3-Oxostearoyl-[acp]. Hexadecanoyl-[acp] + Malonyl-[acyl-carrier protein] <=> 3-Oxostearoyl-[acp] + Acyl-carrier protein + CO2 (R07762, EC 2.3.1.179). Catalysed by 3-oxoacyl-[acyl-carrier-protein] synthase II: ABLL_2538.
3-Oxostearoyl-[acp] <=> (3R)-3-Hydroxyoctadecanoyl-[acyl-carrier protein]. 3-Oxostearoyl-[acp] + NADPH + H+ <=> (3R)-3-Hydroxyoctadecanoyl-[acyl-carrier protein] + NADP+ (R07763, EC 1.1.1.100). Catalysed by 3-oxoacyl-[acyl-carrier protein] reductase: ABLL_2536.
(3R)-3-Hydroxyoctadecanoyl-[acyl-carrier protein] <=> (2E)-Octadecenoyl-[acp]. (3R)-3-Hydroxyoctadecanoyl-[acyl-carrier protein] <=> (2E)-Octadecenoyl-[acp] + H2O (R07764, EC 2.3.1.-, 4.2.1.-). Catalysed by 3-hydroxyacyl-[acyl-carrier-protein] dehydratase: ABLL_2729.
(2E)-Octadecenoyl-[acp] <=> Octadecanoyl-[acyl-carrier protein]. (2E)-Octadecenoyl-[acp] + NADH + H+ <=> Octadecanoyl-[acyl-carrier protein] + NAD+ (R07765, EC 1.3.1.9). Catalysed by enoyl-[acyl-carrier protein] reductase I: ABLL_2606.
Long-chain fatty acid => Long-chain acyl-CoA. ATP + Long-chain fatty acid + CoA <=> AMP + Diphosphate + Long-chain acyl-CoA (R00390, EC 6.2.1.3). Catalysed by long-chain-fatty-acid---CoA ligase: ABLL_1920.

Other genes on the map:
ABLL_2537: acyl carrier protein [K02078]

The pathway described above: Fatty acid biosynthesis - Arcobacter sp. L
KEGG pathway arc00061
Class: Metabolism > Lipid metabolism

Modules complete in this genome:
beta-Oxidation, acyl-CoA synthesis (M00086)
Fatty acid biosynthesis, initiation (M00082)
Fatty acid biosynthesis, elongation (M00083)
